Organism: Paenibacillus hemerocallicola. Proteins placed by automatic annotation (unreviewed entries).

Sub-pathway: D-ribose 5-phosphate from beta-D-ribopyranose
Step 2 of 2: ribokinase (EC 2.7.1.15). Genes: rbsK (FE784_12620, A0A5C4TAV1)
  D-ribose + ATP = D-ribose 5-phosphate + ADP + H(+) [RHEA:13697]

Pathway: D-ribose degradation (carbohydrate metabolism) in Paenibacillus hemerocallicola.
